Organism: Paenibacillus larvae subsp. larvae DSM 25430. Proteins placed by automatic annotation (unreviewed entries).

Other members. Genes: ERIC2_c40760 (V9WDE1)

Pathway: Fe-Mo cofactor biosynthesis (cofactor biosynthesis) in Paenibacillus larvae subsp. larvae DSM 25430.
